Glycine, serine and threonine metabolism - Leptotrichia mesophila
KEGG pathway lmes00260
Organism: Leptotrichia mesophila (Prokaryotes > Bacteria > Fusobacteriota > Leptotrichia)
Genes are placed on KEGG's reference pathway by orthology. The organism may not use every step.
Only part of this genome's gene assignments is listed here.
Class: Metabolism > Amino acid metabolism

## Reactions
L-Homoserine => O-Phospho-L-homoserine. ATP + L-Homoserine <=> ADP + O-Phospho-L-homoserine (R01771, EC 2.7.1.39). Catalysed by homoserine kinase: thrB (AB8B23_07255).
O-Phospho-L-homoserine => L-Threonine. O-Phospho-L-homoserine + H2O <=> L-Threonine + Orthophosphate (R01466, EC 4.2.3.1). Catalysed by threonine synthase: thrC (AB8B23_03860).
Glycine <=> L-Serine. 5,10-Methylenetetrahydrofolate + Glycine + H2O <=> Tetrahydrofolate + L-Serine (R00945, EC 2.1.2.1). Catalysed by glycine hydroxymethyltransferase: glyA (AB8B23_04140).
L-Serine => Pyruvate. L-Serine <=> Pyruvate + Ammonia (R00220, EC 4.3.1.19). Catalysed by threonine dehydratase: ilvA (AB8B23_06895).
3-Phospho-D-glycerate <=> 3-Phosphonooxypyruvate. 3-Phospho-D-glycerate + NAD+ <=> 3-Phosphonooxypyruvate + NADH + H+ (R01513, EC 1.1.1.95). Catalysed by D-3-phosphoglycerate dehydrogenase / 2-oxoglutarate reductase: serA (AB8B23_07265).
Dihydrolipoylprotein => Lipoylprotein. Dihydrolipoylprotein + NAD+ <=> Lipoylprotein + NADH + H+ (R03815, EC 1.8.1.4). Catalysed by dihydrolipoyl dehydrogenase: lpdA (AB8B23_03785).
L-Threonine => 2-Oxobutanoate. L-Threonine <=> 2-Oxobutanoate + Ammonia (R00996, EC 4.3.1.19). Catalysed by threonine dehydratase: ilvA.
L-Serine <=> D-Serine (R00589, EC 5.1.1.10). Catalysed by amino-acid racemase: AB8B23_06875.
L-Serine => L-Tryptophan. L-Serine + Indoleglycerol phosphate <=> L-Tryptophan + D-Glyceraldehyde 3-phosphate + H2O (R02722, EC 4.2.1.20). Catalysed by tryptophan synthase alpha chain: trpA (AB8B23_07485).
2-Phospho-D-glycerate <=> 3-Phospho-D-glycerate (R01518, EC 5.4.2.11, 5.4.2.12). Catalysed by 2,3-bisphosphoglycerate-dependent phosphoglycerate mutase: gpmA (AB8B23_11335); 2,3-bisphosphoglycerate-independent phosphoglycerate mutase: gpmI (AB8B23_02825).
